Organism: Podilymbus podiceps. Proteins placed by automatic annotation (unreviewed entries).

Member: leukotriene-A4 hydrolase (EC 3.3.2.6). Genes: Lta4h (PODPOD_R03790, A0A7L0T2Y0)
  leukotriene A4 + H2O = leukotriene B4 [RHEA:22324]

Pathway: leukotriene B4 biosynthesis (lipid metabolism) in Podilymbus podiceps.
